MapMan bin: Solute transport > channels > VIC superfamily > voltage-gated potassium cation channel (AKT/SKOR/GORK)
Species: Solanum tuberosum
Database: MapMan bin assignment (PLAZA 5.0)
Identifier: 24.3.2.2
Parent bin: Solute transport > channels > VIC superfamily

Genes assigned to this bin (11):
LOC102596465, PGSC0003DMG400029083, LOC102599698, SKT2, PGSC0003DMG400001066, KST1, LOC102602870, PGSC0003DMG400040591, PGSC0003DMG400021079, SKT3, LOC102582312
